Carbohydrate metabolism > nucleotide sugar biosynthesis > UDP-N-acetylglucosamine biosynthesis > de novo biosynthesis > N-acetylglucosamine-phosphate mutase
Lotus japonicus, MapMan bin assignment (MapMan store resource 543)

Identifier: 3.13.9.1.3
Parent bin: Carbohydrate metabolism > nucleotide sugar biosynthesis > UDP-N-acetylglucosamine biosynthesis > de novo biosynthesis

Genes assigned to this bin (1):
- lotjagi2g1v0416600
